Aminobenzoate degradation - Chania multitudinisentens
KEGG pathway sfo00627
Organism: Chania multitudinisentens (Prokaryotes > Bacteria > Enterobacteria > Chania)
Derived from the reference map by orthology, which does not show that the pathway is active here.
Class: Metabolism > Xenobiotics biodegradation and metabolism

Anthranilate degradation, anthranilate => catechol (module M00637, complete in this genome)
1. Anthranilate => Catechol. Anthranilate + Oxygen + NADH + H+ <=> Catechol + Ammonia + CO2 + NAD+ (R00823, EC 1.14.12.1). Catalysed by anthranilate 1,2-dioxygenase (deaminating, decarboxylating) large subunit: Z042_01305; anthranilate 1,2-dioxygenase (deaminating, decarboxylating) small subunit: Z042_01300; anthranilate 1,2-dioxygenase reductase component: antC (Z042_01295). Alternatively: Anthranilate + Oxygen + NADPH + H+ <=> Catechol + Ammonia + CO2 + NADP+ (R00825, EC 1.14.12.1). Catalysed by anthranilate 1,2-dioxygenase (deaminating, decarboxylating) large subunit: Z042_01305; anthranilate 1,2-dioxygenase (deaminating, decarboxylating) small subunit: Z042_01300; anthranilate 1,2-dioxygenase reductase component: antC.

Further reactions
  Benzoyl phosphate => Benzoate. Benzoyl phosphate + H2O <=> Benzoate + Orthophosphate (R01421, EC 3.6.1.7). Catalysed by acylphosphatase: Z042_02175.
  Phenol => 4-Hydroxybenzoate. 4-Hydroxybenzoate <=> Phenol + CO2 (R01238, EC 4.1.1.61). Catalysed by flavin prenyltransferase: Z042_03515.
  3-Hydroxy-5-oxohexanoate => 3-Hydroxy-5-oxohexanoyl-CoA. 3-Hydroxy-5-oxohexanoate + Acetyl-CoA <=> 3-Hydroxy-5-oxohexanoyl-CoA + Acetate (R07832, EC 2.8.3.8). Catalysed by acetate CoA/acetoacetate CoA-transferase alpha subunit: Z042_19325; acetate CoA/acetoacetate CoA-transferase beta subunit: Z042_19330.

Modules complete in this genome
  Anthranilate degradation, anthranilate => catechol (M00637)
